L-cysteine biosynthesis in Maribacter vaceletii

Class: Amino-acid biosynthesis. Proteins placed by automatic annotation (unreviewed entries).

Sub-pathway: L-cysteine from L-serine
Step 2 of 2: cysteine synthase (EC 2.5.1.47). Genes: CLV91_1695 (A0A495E914)
  O-acetyl-L-serine + hydrogen sulfide = L-cysteine + acetate [RHEA:14829]
